Organism: Mixta tenebrionis. Proteins placed by automatic annotation (unreviewed entries).

Sub-pathway: lipid IV(A) from (3R)-3-hydroxytetradecanoyl-[acyl-carrier-protein] and UDP-N-acetyl-alpha-D-glucosamine
Step 1 of 6: acyl-[acyl-carrier-protein]--UDP-N-acetylglucosamine O-acyltransferase (EC 2.3.1.129). Genes: lpxA (FKM52_05450, A0A506VD50)
  a (3R)-hydroxyacyl-[ACP] + UDP-N-acetyl-alpha-D-glucosamine = a UDP-3-O-[(3R)-3-hydroxyacyl]-N-acetyl-alpha-D-glucosamine + holo-[ACP] [RHEA:67812]
Step 2 of 6: UDP-3-O-acyl-N-acetylglucosamine deacetylase (EC 3.5.1.108). Genes: lpxC (FKM52_04905, A0A506VE62)
  a UDP-3-O-[(3R)-3-hydroxyacyl]-N-acetyl-alpha-D-glucosamine + H2O = a UDP-3-O-[(3R)-3-hydroxyacyl]-alpha-D-glucosamine + acetate [RHEA:67816]
Step 3 of 6: UDP-3-O-(3-hydroxymyristoyl)glucosamine N-acyltransferase (EC 2.3.1.191). Genes: lpxD (FKM52_05440, A0A506VEL3)
  a UDP-3-O-[(3R)-3-hydroxyacyl]-alpha-D-glucosamine + a (3R)-hydroxyacyl-[ACP] = a UDP-2-N,3-O-bis[(3R)-3-hydroxyacyl]-alpha-D-glucosamine + holo-[ACP] + H(+) [RHEA:53836]
  UDP-3-O-[(3R)-3-hydroxytetradecanoyl]-alpha-D-glucosamine + (3R)-hydroxytetradecanoyl-[ACP] = UDP-2-N,3-O-bis[(3R)-3-hydroxytetradecanoyl]-alpha-D-glucosamine + holo-[ACP] + H(+) [RHEA:17817]
Step 4 of 6: UDP-2,3-diacylglucosamine diphosphatase (EC 3.6.1.54). Genes: lpxH (FKM52_15430, A0A506V867)
  UDP-2-N,3-O-bis[(3R)-3-hydroxytetradecanoyl]-alpha-D-glucosamine + H2O = 2-N,3-O-bis[(3R)-3-hydroxytetradecanoyl]-alpha-D-glucosaminyl 1-phosphate + UMP + 2 H(+) [RHEA:25213]
Step 5 of 6: lipid-A-disaccharide synthase (EC 2.4.1.182). Genes: lpxB (FKM52_05455, A0A506VED0)
  a lipid X + a UDP-2-N,3-O-bis[(3R)-3-hydroxyacyl]-alpha-D-glucosamine = a lipid A disaccharide + UDP + H(+) [RHEA:67828]
  2-N,3-O-bis[(3R)-3-hydroxytetradecanoyl]-alpha-D-glucosaminyl 1-phosphate + UDP-2-N,3-O-bis[(3R)-3-hydroxytetradecanoyl]-alpha-D-glucosamine = lipid A disaccharide (E. coli) + UDP + H(+) [RHEA:22668]
Step 6 of 6: tetraacyldisaccharide 4'-kinase (EC 2.7.1.130). Genes: lpxK (FKM52_02310, A0A506VHQ0)
  a lipid A disaccharide + ATP = a lipid IVA + ADP + H(+) [RHEA:67840]

Pathway: lipid IV(A) biosynthesis (glycolipid biosynthesis) in Mixta tenebrionis.
